A KEGG organism pathway
Organism: Arenibacter antarcticus (Prokaryotes > Bacteria > Bacteroidota > Arenibacter)
The steps and any description are KEGG's general ones. This genome's genes are matched to them by orthology.
Only part of this genome's gene assignments is listed here.

## Reaction sequence 1 (genes listed for only part of it)
1) L-Aspartate => 4-Phospho-L-aspartate. ATP + L-Aspartate <=> ADP + 4-Phospho-L-aspartate (R00480, EC 2.7.2.4). Catalysed by aspartate kinase: lysC (KCTC52924_00889); bifunctional aspartokinase / homoserine dehydrogenase 1: metXA_1 (KCTC52924_00492), thrA (KCTC52924_02605).
2) 4-Phospho-L-aspartate => L-Aspartate 4-semialdehyde. L-Aspartate 4-semialdehyde + Orthophosphate + NADP+ <=> 4-Phospho-L-aspartate + NADPH + H+ (R02291, EC 1.2.1.11). Catalysed by aspartate-semialdehyde dehydrogenase: asd (KCTC52924_01449).
3) L-Aspartate 4-semialdehyde <=> L-Homoserine. L-Homoserine + NAD+ <=> L-Aspartate 4-semialdehyde + NADH + H+ (R01773, EC 1.1.1.3). Catalysed by bifunctional aspartokinase / homoserine dehydrogenase 1: metXA_1, thrA. Alternatively: L-Homoserine + NADP+ <=> L-Aspartate 4-semialdehyde + NADPH + H+ (R01775, EC 1.1.1.3). Catalysed by bifunctional aspartokinase / homoserine dehydrogenase 1: metXA_1, thrA.
4) L-Homoserine <=> O-Succinyl-L-homoserine. Reaction R01777.
5) O-Succinyl-L-homoserine => L-Cystathionine. Reaction R03260.
6) From the product of step 3: L-Homoserine => O-Phospho-L-homoserine. ATP + L-Homoserine <=> ADP + O-Phospho-L-homoserine (R01771, EC 2.7.1.39). Catalysed by homoserine kinase: thrB_2 (KCTC52924_02604).
7) O-Phospho-L-homoserine => L-Cystathionine. Reaction R13363.
8) L-Cystathionine => L-Homocysteine. L-Cystathionine + H2O <=> L-Homocysteine + Ammonia + Pyruvate (R01286, EC 4.4.1.13). Catalysed by cysteine-S-conjugate beta-lyase: metC (KCTC52924_01552), metB (KCTC52924_03861).
9) L-Homocysteine => L-Methionine. 5-Methyltetrahydrofolate + L-Homocysteine <=> Tetrahydrofolate + L-Methionine (R00946, EC 2.1.1.13). Catalysed by 5-methyltetrahydrofolate--homocysteine methyltransferase: metH_1 (KCTC52924_00480), metH_2 (KCTC52924_00482).

## Reaction sequence 2 (genes listed for only part of it)
1) L-Methionine => S-Adenosyl-L-methionine. Orthophosphate + Diphosphate + S-Adenosyl-L-methionine <=> ATP + L-Methionine + H2O (R00177, EC 2.5.1.6). Catalysed by S-adenosylmethionine synthetase: metK (KCTC52924_00494).
2) S-Adenosyl-L-methionine => S-Adenosyl-L-homocysteine. Reaction R04858.
3) S-Adenosyl-L-homocysteine => L-Homocysteine. S-Adenosyl-L-homocysteine + H2O <=> Adenosine + L-Homocysteine (R00192, EC 3.13.2.1). Catalysed by adenosylhomocysteinase: ahcY (KCTC52924_01639).
4) L-Serine + L-Homocysteine => L-Cystathionine. L-Serine + L-Homocysteine <=> L-Cystathionine + H2O (R01290, EC 4.2.1.22). Catalysed by cystathionine beta-synthase: cbs_1 (KCTC52924_02148), cbs_2 (KCTC52924_03707).

## Further reactions
  5-Methylthio-D-ribose => S-Methyl-5-thio-D-ribose 1-phosphate. ATP + 5-Methylthio-D-ribose <=> ADP + S-Methyl-5-thio-D-ribose 1-phosphate (R04143, EC 2.7.1.100). Catalysed by 5-methylthioribose kinase: mtnK (KCTC52924_03232).
  L-Serine <=> O-Acetyl-L-serine. L-Serine + Acetyl-CoA <=> O-Acetyl-L-serine + CoA (R00586, EC 2.3.1.30). Catalysed by serine O-acetyltransferase: dapH (KCTC52924_03183).
  L-Methionine => Methanethiol. L-Methionine + H2O <=> Methanethiol + Ammonia + 2-Oxobutanoate (R00654, EC 4.4.1.11). Catalysed by methionine-gamma-lyase: mgl (KCTC52924_03390).
  Methanethiol => L-Methionine. O-Acetyl-L-homoserine + Methanethiol <=> L-Methionine + Acetate (R00651, EC 2.5.1.49). Catalysed by O-acetylhomoserine (thiol)-lyase: metY (KCTC52924_00493).
  O-Acetyl-L-homoserine => L-Homocysteine. O-Acetyl-L-homoserine + Hydrogen sulfide <=> L-Homocysteine + Acetate (R01287, EC 2.5.1.49). Catalysed by O-acetylhomoserine (thiol)-lyase: metY.
  O-Acetyl-L-homoserine => L-Homocysteine. O-Acetyl-L-homoserine + Thiosulfate + Thioredoxin + H+ <=> L-Homocysteine + Sulfite + Thioredoxin disulfide + Acetate (R02026). Catalysed by O-acetylhomoserine (thiol)-lyase: metY.
  2-Oxobutanoate <=> (S)-2-Aminobutanoate. (S)-2-Aminobutanoate + 2-Oxoglutarate <=> 2-Oxobutanoate + L-Glutamate (R10991, EC 2.6.1.42). Catalysed by branched-chain amino acid aminotransferase: ilvK (KCTC52924_02406), pabC (KCTC52924_03502).
  O-Succinyl-L-homoserine => L-Homocysteine. O-Succinyl-L-homoserine + Hydrogen sulfide <=> L-Homocysteine + Succinate (R01288, EC 2.5.1.-). Catalysed by O-succinylhomoserine sulfhydrylase: metZ (KCTC52924_00491).
  L-Cysteine <=> Pyruvate. L-Cysteine + H2O <=> Hydrogen sulfide + Pyruvate + Ammonia (R00782, EC 4.4.1.13). Catalysed by cysteine-S-conjugate beta-lyase: metC, metB.
  3-Sulfino-L-alanine => 3-Sulfinylpyruvate. 3-Sulfino-L-alanine + 2-Oxoglutarate <=> 3-Sulfinylpyruvate + L-Glutamate (R02619, EC 2.6.1.1). Catalysed by aspartate aminotransferase: KCTC52924_02195, aspC (KCTC52924_02246).
  L-Cysteine <=> Mercaptopyruvate. L-Cysteine + 2-Oxoglutarate <=> Mercaptopyruvate + Glutamate (R00896, EC 2.6.1.1). Catalysed by aspartate aminotransferase: KCTC52924_02195, aspC.
  L-Cysteate <=> 3-Sulfopyruvate. L-Cysteate + 2-Oxoglutarate <=> 3-Sulfopyruvate + L-Glutamate (R02433, EC 2.6.1.1). Catalysed by aspartate aminotransferase: KCTC52924_02195, aspC.
  L-Cystine => Thiocysteine. L-Cystine + H2O <=> Pyruvate + Ammonia + Thiocysteine (R02408, EC 4.4.1.13). Catalysed by cysteine-S-conjugate beta-lyase: metC, metB.
  L-Serine => Dehydroalanine. L-Serine <=> Dehydroalanine + H2O (R00590, EC 4.3.1.17). Catalysed by L-serine dehydratase: sdaA (KCTC52924_03896).
  O-Phospho-L-serine <=> 3-Phosphonooxypyruvate. O-Phospho-L-serine + 2-Oxoglutarate <=> 3-Phosphonooxypyruvate + L-Glutamate (R04173, EC 2.6.1.52). Catalysed by phosphoserine aminotransferase: serC (KCTC52924_03132).
  O-Acetyl-L-serine => S-Sulfo-L-cysteine. O-Acetyl-L-serine + Thiosulfate <=> S-Sulfo-L-cysteine + Acetate (R03132, EC 2.5.1.144). Catalysed by S-sulfo-L-cysteine synthase (O-acetyl-L-serine-dependent): cysM (KCTC52924_03182).
  (2R)-3-Sulfolactate <=> 3-Sulfopyruvate. (2R)-3-Sulfolactate + NAD+ <=> 3-Sulfopyruvate + NADH + H+ (R07136, EC 1.1.1.37). Catalysed by malate dehydrogenase: mdh (KCTC52924_00362).

This pathway is Cysteine and methionine metabolism - Arenibacter antarcticus.
KEGG pathway aanr00270
Class: Metabolism > Amino acid metabolism
